# Tryptophan metabolism - Pyricularia pennisetigena
KEGG pathway ppei00380
Organism: Pyricularia pennisetigena (Eukaryotes > Fungi > Ascomycetes > Sordariomycetes)
Derived from the reference map by orthology, which does not show that the pathway is active here.
Class: Metabolism > Amino acid metabolism

## NAD biosynthesis, tryptophan => quinolinate => NAD (module M00912, complete in this genome)
1) L-Tryptophan => L-Formylkynurenine. L-Tryptophan + Oxygen <=> L-Formylkynurenine (R00678, EC 1.13.11.52). Catalysed by indoleamine 2,3-dioxygenase: PpBr36_05444, PpBr36_08387, PpBr36_10865.
2) L-Formylkynurenine => L-Kynurenine. L-Formylkynurenine + H2O <=> Formate + L-Kynurenine (R01959, EC 3.5.1.9). Catalysed by kynurenine formamidase: PpBr36_01698.
3) L-Kynurenine => 3-Hydroxy-L-kynurenine. L-Kynurenine + Oxygen + NADPH + H+ <=> 3-Hydroxy-L-kynurenine + NADP+ + H2O (R01960, EC 1.14.13.9). Catalysed by kynurenine 3-monooxygenase: PpBr36_03214, PpBr36_08333.
4) 3-Hydroxy-L-kynurenine => 3-Hydroxyanthranilate. 3-Hydroxy-L-kynurenine + H2O <=> 3-Hydroxyanthranilate + L-Alanine (R02668, EC 3.7.1.3). Catalysed by kynureninase: PpBr36_10864.
5) 3-Hydroxyanthranilate => 2-Amino-3-carboxymuconate semialdehyde. 3-Hydroxyanthranilate + Oxygen <=> 2-Amino-3-carboxymuconate semialdehyde (R02665, EC 1.13.11.6). Catalysed by 3-hydroxyanthranilate 3,4-dioxygenase: PpBr36_08615.
6) 2-Amino-3-carboxymuconate semialdehyde => Quinolinate. Quinolinate + H2O <=> 2-Amino-3-carboxymuconate semialdehyde (R04293). Non-enzymatic.
7) Quinolinate => Nicotinate D-ribonucleotide. Nicotinate D-ribonucleotide + Diphosphate + CO2 <=> Quinolinate + 5-Phospho-alpha-D-ribose 1-diphosphate (R03348, EC 2.4.2.19). Catalysed by nicotinate-nucleotide pyrophosphorylase (carboxylating): PpBr36_09441.
8) Nicotinate D-ribonucleotide => Deamino-NAD+. ATP + Nicotinate D-ribonucleotide <=> Diphosphate + Deamino-NAD+ (R03005, EC 2.7.7.1, 2.7.7.18). Catalysed by nicotinamide mononucleotide adenylyltransferase: PpBr36_00800.
9) Deamino-NAD+ => NAD+. ATP + Deamino-NAD+ + L-Glutamine + H2O <=> AMP + Diphosphate + NAD+ + L-Glutamate (R00257, EC 6.3.5.1). Catalysed by NAD+ synthase (glutamine-hydrolysing): PpBr36_04665.

## Further reactions
- 3-Hydroxyanthranilate => Cinnavalininate. 2 3-Hydroxyanthranilate + 4 Oxygen <=> Cinnavalininate + 2 Superoxide + 2 Hydrogen peroxide + 2 H+ (R02670, EC 1.11.1.21, 1.11.1.6). Catalysed by catalase: PpBr36_06031, PpBr36_10286; catalase-peroxidase: PpBr36_04016, PpBr36_04784.
- Indole-3-acetaldehyde => Indole-3-acetate. Indole-3-acetaldehyde + NAD+ + H2O <=> Indole-3-acetate + NADH + H+ (R02678, EC 1.2.1.3). Catalysed by aldehyde dehydrogenase (NAD+): PpBr36_03388, PpBr36_04368, PpBr36_06149, PpBr36_08425.
- L-Tryptophan => Indolepyruvate. L-Tryptophan + H2O + Oxygen <=> Indolepyruvate + Ammonia + Hydrogen peroxide (R00677, EC 1.4.3.2). Catalysed by L-amino-acid oxidase: PpBr36_00898, PpBr36_02533, PpBr36_07936.
- (Indol-3-yl)acetamide => Indole-3-acetate. (Indol-3-yl)acetamide + H2O <=> Indole-3-acetate + Ammonia (R03096, EC 3.5.1.4). Catalysed by amidase: PpBr36_04892, PpBr36_05470, PpBr36_06629, PpBr36_10482.
- L-Tryptophan => Indolepyruvate. L-Tryptophan + 2-Oxoglutarate <=> Indolepyruvate + L-Glutamate (R00684, EC 2.6.1.27). Catalysed by tryptophan aminotransferase: PpBr36_09659.
- 3-Indoleacetonitrile => Indole-3-acetate. 3-Indoleacetonitrile + 2 H2O <=> Indole-3-acetate + Ammonia (R03093, EC 3.5.5.1). Catalysed by nitrilase: PpBr36_06421.
- L-Formylkynurenine => Formylanthranilate. L-Formylkynurenine + H2O <=> Formylanthranilate + L-Alanine (R03936, EC 3.7.1.3). Catalysed by kynureninase: PpBr36_10864.
- Formylanthranilate => Anthranilate. Formylanthranilate + H2O <=> Formate + Anthranilate (R00988, EC 3.5.1.9). Catalysed by kynurenine formamidase: PpBr36_01698.
- L-Kynurenine => Anthranilate. L-Kynurenine + H2O <=> Anthranilate + L-Alanine (R00987, EC 3.7.1.3). Catalysed by kynureninase: PpBr36_10864.
- L-Kynurenine => 4-(2-Aminophenyl)-2,4-dioxobutanoate. L-Kynurenine + 2-Oxoglutarate <=> 4-(2-Aminophenyl)-2,4-dioxobutanoate + L-Glutamate (R01956, EC 2.6.1.7). Catalysed by kynurenine aminotransferase: PpBr36_06395.
- 3-Hydroxy-L-kynurenine => 4-(2-Amino-3-hydroxyphenyl)-2,4-dioxobutanoate. 3-Hydroxy-L-kynurenine + 2-Oxoglutarate <=> 4-(2-Amino-3-hydroxyphenyl)-2,4-dioxobutanoate + L-Glutamate (R04171, EC 2.6.1.7). Catalysed by kynurenine aminotransferase: PpBr36_06395.
- 2-Oxoadipate => Glutaryl-CoA. 2-Oxoadipate + CoA + NAD+ <=> Glutaryl-CoA + CO2 + NADH + H+ (R01933, EC 1.2.1.-). Catalysed by 2-oxoglutarate dehydrogenase E2 component (dihydrolipoamide succinyltransferase): PpBr36_06273.
- Glutaryl-CoA => Crotonoyl-CoA. Glutaryl-CoA + Electron-transferring flavoprotein <=> Crotonoyl-CoA + Reduced electron-transferring flavoprotein + CO2 (R02488, EC 1.3.8.6). Catalysed by glutaryl-CoA dehydrogenase: PpBr36_06160.
- Crotonoyl-CoA => (S)-3-Hydroxybutanoyl-CoA. (S)-3-Hydroxybutanoyl-CoA <=> Crotonoyl-CoA + H2O (R03026, EC 4.2.1.17). Catalysed by enoyl-CoA hydratase: PpBr36_00875.
- Acetoacetyl-CoA => Acetyl-CoA. 2 Acetyl-CoA <=> CoA + Acetoacetyl-CoA (R00238, EC 2.3.1.9). Catalysed by acetyl-CoA C-acetyltransferase: PpBr36_05707.
- 5-Hydroxy-L-tryptophan => 5-Hydroxyindolepyruvate. 5-Hydroxy-L-tryptophan + 2-Oxoglutarate <=> 5-Hydroxyindolepyruvate + L-Glutamate (R02700, EC 2.6.1.27). Catalysed by tryptophan aminotransferase: PpBr36_09659.
- 5-Hydroxy-L-tryptophan => 5-Hydroxy-N-formylkynurenine. 5-Hydroxy-L-tryptophan + Oxygen <=> 5-Hydroxy-N-formylkynurenine (R02702, EC 1.13.11.52). Catalysed by indoleamine 2,3-dioxygenase: PpBr36_05444, PpBr36_08387, PpBr36_10865.
- 5-Hydroxy-N-formylkynurenine => 5-Hydroxykynurenine. 5-Hydroxy-N-formylkynurenine + H2O <=> 5-Hydroxykynurenine + Formate (R04911, EC 3.5.1.9). Catalysed by kynurenine formamidase: PpBr36_01698.
- 5-Hydroxyindoleacetaldehyde => 5-Hydroxyindoleacetate. 5-Hydroxyindoleacetaldehyde + NAD+ + H2O <=> 5-Hydroxyindoleacetate + H+ + NADH (R04903, EC 1.2.1.3). Catalysed by aldehyde dehydrogenase (NAD+): PpBr36_03388, PpBr36_04368, PpBr36_06149, PpBr36_08425.
- Serotonin => Formyl-5-hydroxykynurenamine. Serotonin + Oxygen <=> Formyl-5-hydroxykynurenamine (R02909, EC 1.13.11.52). Catalysed by indoleamine 2,3-dioxygenase: PpBr36_05444, PpBr36_08387, PpBr36_10865.
- Melatonin => Formyl-N-acetyl-5-methoxykynurenamine. Melatonin + Oxygen <=> Formyl-N-acetyl-5-methoxykynurenamine (R03628, EC 1.13.11.52). Catalysed by indoleamine 2,3-dioxygenase: PpBr36_05444, PpBr36_08387, PpBr36_10865.
- Melatonin => 6-Hydroxymelatonin. Melatonin + [Reduced NADPH---hemoprotein reductase] + Oxygen <=> 6-Hydroxymelatonin + [Oxidized NADPH---hemoprotein reductase] + H2O (R03629, EC 1.14.14.1). Catalysed by cytochrome P450 / NADPH-cytochrome P450 reductase: PpBr36_03914, PpBr36_04873, PpBr36_04898, PpBr36_07877.

## Other genes on the map
- PpBr36_07692: hypothetical protein [K00838; EC 2.6.1.57, 2.6.1.39, 2.6.1.27, 2.6.1.5]

## Modules complete in this genome
- NAD biosynthesis, tryptophan => quinolinate => NAD (M00912)
